1,6-anhydro-N-acetylmuramate degradation in Pseudooceanicola nitratireducens

Class: Amino-sugar metabolism. Proteins placed by automatic annotation (unreviewed entries).

Member: anhydro-N-acetylmuramic acid kinase (EC 2.7.1.170). Genes: anmK (SAMN05421762_1897, A0A1I1LL93)
  1,6-anhydro-N-acetyl-beta-muramate + ATP + H2O = N-acetyl-D-muramate 6-phosphate + ADP + H(+) [RHEA:24952]
